ATP biosynthesis

Organism: Arabidopsis halleri
Source: AhalleriCyc enzyme list, placed on PMN pathways by enzyme name (computationally predicted pathway/genome database)

Identifier: PWY-7980
Pathway class: Generation of Precursor Metabolites and Energy
Linked pathways: ATP -> adenosine deoxyribonucleotides de novo biosynthesis II; ADP -> adenosine ribonucleotides de novo biosynthesis
Evidence in the reference record: experimental

Steps:
1. ADP [in] + phosphate [in] + 4 H+ [out] <=> ATP [in] + H2O [in] + 3 H+ [in] (EC 7.1.2.2; ATPSYN-RXN; location: inner membrane (sensu Gram-negative Bacteria))
   enzyme: ATP synthase, encoded by Ah6G34280, Ah6G39170, Ah93U00120, Ah6U01410, Ah1G18210, Ah1G19500, Ah2G31430, Ah7G14170, Ah5G29700, Ah7G15110, Ah7G17800, Ah4G23110, Ah6G41530, Ah3G07270, Ah7G04950, Ah4G18800, Ah3G09210, Ah5G12070, Ah5G12120, Ah5G12210, Ah5G12230, Ah1G50170, Ah2G00770, Ah8G20790, Ah2G05620, Ah6G09480, Ah6G09490, Ah6G09500, Ah6G14440, Ah6G36590

Genes (30): Ah6G34280, Ah6G39170, Ah93U00120, Ah6U01410, Ah1G18210, Ah1G19500, Ah2G31430, Ah7G14170, Ah5G29700, Ah7G15110, Ah7G17800, Ah4G23110, Ah6G41530, Ah3G07270, Ah7G04950, Ah4G18800, Ah3G09210, Ah5G12070, Ah5G12120, Ah5G12210, Ah5G12230, Ah1G50170, Ah2G00770, Ah8G20790, Ah2G05620, Ah6G09480, Ah6G09490, Ah6G09500, Ah6G14440, Ah6G36590
